MapMan bin: RNA biosynthesis > RNA polymerase II-dependent transcription > transcription co-activation > TFIId complex
Species: Oryza sativa Japonica Group
Database: MapMan bin assignment (MapMan store resource 541)
Identifier: 15.3.4.2
Parent bin: RNA biosynthesis > RNA polymerase II-dependent transcription > transcription co-activation
Child terms with annotated genes: RNA biosynthesis > RNA polymerase II-dependent transcription > transcription co-activation > TFIId complex > TATA-box-binding component (3); RNA biosynthesis > RNA polymerase II-dependent transcription > transcription co-activation > TFIId complex > component TAF15 (2); RNA biosynthesis > RNA polymerase II-dependent transcription > transcription co-activation > TFIId complex > component HAF/TAF1 (1); RNA biosynthesis > RNA polymerase II-dependent transcription > transcription co-activation > TFIId complex > component TAF2 (1); RNA biosynthesis > RNA polymerase II-dependent transcription > transcription co-activation > TFIId complex > component TAF4 (2); RNA biosynthesis > RNA polymerase II-dependent transcription > transcription co-activation > TFIId complex > component TAF7 (2); RNA biosynthesis > RNA polymerase II-dependent transcription > transcription co-activation > TFIId complex > component TAF8 (3); RNA biosynthesis > RNA polymerase II-dependent transcription > transcription co-activation > TFIId complex > component TAF11 (1); RNA biosynthesis > RNA polymerase II-dependent transcription > transcription co-activation > TFIId complex > component SPT3/TAF13 (1); RNA biosynthesis > RNA polymerase II-dependent transcription > transcription co-activation > TFIId complex > component TAF14 (1)

RNA biosynthesis > RNA polymerase II-dependent transcription > transcription co-activation > TFIId complex > TATA-box-binding component (3):
LOC4333619, LOC4352633, LOC4348699

RNA biosynthesis > RNA polymerase II-dependent transcription > transcription co-activation > TFIId complex > component TAF15 (2):
LOC4342966, LOC4346663

RNA biosynthesis > RNA polymerase II-dependent transcription > transcription co-activation > TFIId complex > component HAF/TAF1 (1):
LOC9266475

RNA biosynthesis > RNA polymerase II-dependent transcription > transcription co-activation > TFIId complex > component TAF2 (1):
- LOC4347029 (transcription initiation factor TFIID subunit 2)

RNA biosynthesis > RNA polymerase II-dependent transcription > transcription co-activation > TFIId complex > component TAF4 (2):
LOC4330186, LOC4333214

RNA biosynthesis > RNA polymerase II-dependent transcription > transcription co-activation > TFIId complex > component TAF7 (2):
- LOC4338489 (transcription initiation factor TFIID subunit 7)
- LOC_Os01g46020

RNA biosynthesis > RNA polymerase II-dependent transcription > transcription co-activation > TFIId complex > component TAF8 (3):
LOC4333405, LOC4352605, LOC9270043

RNA biosynthesis > RNA polymerase II-dependent transcription > transcription co-activation > TFIId complex > component TAF11 (1):
- LOC4325286 (transcription initiation factor TFIID subunit 11)

RNA biosynthesis > RNA polymerase II-dependent transcription > transcription co-activation > TFIId complex > component SPT3/TAF13 (1):
LOC9268703

RNA biosynthesis > RNA polymerase II-dependent transcription > transcription co-activation > TFIId complex > component TAF14 (1):
LOC4340047
